# Protein biosynthesis > ribosome biogenesis > rRNA biosynthesis > post-transcriptional rRNA modification > pseudouridylation > H/ACA small nucleolar ribonucleoprotein (snoRNP) rRNA pseudouridylation complex > core component Nop10

Organism: Sequoiadendron giganteum
Source: MapMan bin assignment (PLAZA 5.0)

Genes assigned to this bin (1):
- SEGI_26494

Identifier: 17.1.1.2.2.1.3
Parent bin: Protein biosynthesis > ribosome biogenesis > rRNA biosynthesis > post-transcriptional rRNA modification > pseudouridylation > H/ACA small nucleolar ribonucleoprotein (snoRNP) rRNA pseudouridylation complex
